Methionine biosynthesis in Marinagarivorans cellulosilyticus GE09

Genome GCF_021655555.1 (Gammaproteobacteria); 7 of 10 orthologous groups present.

- ThrA, Homoserine dehydrogenase (COG0460; EC 1.1.1.3): MARGE09_RS07770 (WP_236986764.1, 434 aa)
  (1) L-homoserine + NAD(+) = L-aspartate 4-semialdehyde + NADH + H(+). (2) L-homoserine + NADP(+) = L-aspartate 4-semialdehyde + NADPH + H(+)
- MetC, Cystathionine gamma-synthase (COG0626; EC 2.5.1.48): MARGE09_RS12965 (WP_236982520.1, 399 aa)
  O-succinyl-L-homoserine + L-cysteine = L,L-cystathionine + succinate + H(+)
- MET2, Homoserine O-acetyltransferase (COG2021; EC 2.3.1.31): MARGE09_RS13460 (WP_236982666.1, 382 aa)
  L-homoserine + acetyl-CoA = O-acetyl-L-homoserine + CoA
- MetE, Methionine synthase II (cobalamin-independent) (COG0620; EC 2.1.1.14): MARGE09_RS18395 (WP_236984513.1, 342 aa)
  5-methyltetrahydropteroyltri-L-glutamate + L-homocysteine = tetrahydropteroyltri-L-glutamate + L-methionine
- MetH1, Methionine synthase I (cobalamin-dependent), methyltransferase domain (COG0646; EC 2.1.1.13): MARGE09_RS19485 (WP_236984809.1, 1229 aa)
  (6S)-5-methyl-5,6,7,8-tetrahydrofolate + L-homocysteine = (6S)-5,6,7,8-tetrahydrofolate + L-methionine
- MetH2, Methionine synthase I, cobalamin-binding domain (COG1410; EC 2.1.1.13): MARGE09_RS19485 (WP_236984809.1, 1229 aa)
  (6S)-5-methyl-5,6,7,8-tetrahydrofolate + L-homocysteine = (6S)-5,6,7,8-tetrahydrofolate + L-methionine
- MetK, S-adenosylmethionine synthetase (COG0192; EC 2.5.1.6): MARGE09_RS06780 (WP_236986584.1, 384 aa)
  L-methionine + ATP + H2O = S-adenosyl-L-methionine + phosphate + diphosphate
Not found in this genome: MetA (COG1897), MET17 (COG2873), MetK2 (COG1812)
